L-valine biosynthesis in Streptomyces glebosus

Class: Amino-acid biosynthesis. Proteins placed by automatic annotation (unreviewed entries).

Sub-pathway: L-valine from pyruvate
Step 1 of 4: acetolactate synthase (EC 2.2.1.6). Genes: ilvH (Sgleb_22170, A0A640ST34), Sgleb_22180 (A0A640SV67)
  2 pyruvate + H(+) = (2S)-2-acetolactate + CO2 [RHEA:25249]
Step 2 of 4: ketol-acid reductoisomerase (NADP(+)) (EC 1.1.1.86); ketol-acid reductoisomerase [NAD(P)(+)] (EC 1.1.1.383). Genes: ilvC1 (Sgleb_22160, A0A640SRU7)
  (2R)-2,3-dihydroxy-3-methylbutanoate + NADP(+) = (2S)-2-acetolactate + NADPH + H(+) [RHEA:22068]
  (2R,3R)-2,3-dihydroxy-3-methylpentanoate + NADP(+) = (S)-2-ethyl-2-hydroxy-3-oxobutanoate + NADPH + H(+) [RHEA:13493]
Step 3 of 4: dihydroxy-acid dehydratase (EC 4.2.1.9). Genes: ilvD (Sgleb_40010, A0A640SYI8)
  (2R)-2,3-dihydroxy-3-methylbutanoate = 3-methyl-2-oxobutanoate + H2O [RHEA:24809]
  (2R,3R)-2,3-dihydroxy-3-methylpentanoate = (S)-3-methyl-2-oxopentanoate + H2O [RHEA:27694]
Step 4 of 4: branched-chain-amino-acid transaminase (EC 2.6.1.42). Genes: ilvE (Sgleb_22050, A0A640ST03)
  L-leucine + 2-oxoglutarate = 4-methyl-2-oxopentanoate + L-glutamate [RHEA:18321]
  L-valine + 2-oxoglutarate = 3-methyl-2-oxobutanoate + L-glutamate [RHEA:24813]
  L-isoleucine + 2-oxoglutarate = (S)-3-methyl-2-oxopentanoate + L-glutamate [RHEA:24801]

Not placed at a step:
Other members. Genes: Sgleb_07870 (A0A640SP23)
